NADH dehydrogenase in Jeotgalicoccus saudimassiliensis 13MG44

Genome GCF_000756715.1 (Bacilli); 1 of 15 orthologous groups present.

- NuoL, Membrane H+-translocase/NADH:ubiquinone oxidoreductase subunit 5 (chain L)/Multisubunit Na+/H+ antiporter, MnhA subunit (COG1009; EC 7.1.1.2): RZ44_RS01365 (WP_035807631.1, 799 aa)
Not found in this genome: NuoB (COG0377), NuoD (COG0649), NuoK (COG0713), NuoA (COG0838), NuoJ (COG0839), NuoC (COG0852), NuoH (COG1005), NuoN (COG1007), NuoM (COG1008), NuoG (COG1034), NuoI (COG1143), NuoF (COG1894), NuoE (COG1905), NDUFA12 (COG3761)
